Organism: Dioscorea dumetorum
Source: MapMan bin assignment (PLAZA 5.0)

TRM6-TRM61 adenosine-methyltransferase complex (4):
DDU002G0083, DDU524G0519, DDU556G0474, DDU857G0012

Guanosine-methyltransferase (3):
DDU556G0020 DDU693G0240 DDU712G0006

Guanosine-methyltransferase (2):
DDU115G0001, DDU506G0289

Cytidine-methyltransferase (1):
DDU914G0021

TRM7-TRM732/TRM734 cytidine/guanosine-methyltransferase complex (4):
DDU274G0261 DDU479G0143 DDU743G0209 DDU750G0008

TRM8-TRM82 guanosine-methyltransferase complex (3):
DDU157G0016, DDU274G0555, DDU613G0718

TRM9-TRM112 uridine-methyltransferase complex (2):
DDU376G0031, DDU049G0505

TRM11-TRM112 guanosine-methyltransferase complex (3):
DDU049G0505, DDU376G0031, DDU556G0862

Guanosine-methyltransferase (3):
DDU411G0006, DDU886G0003, DDU407G0322

Uridine-methyltransferase (3):
DDU662G0019, DDU521G0307, DDU914G0075

Guanosine-methyltransferase (1):
DDU102G0278

Cytidine-methyltransferase (4):
DDU440G0225, DDU385G0008, DDU440G0020, DDU385G0012

MapMan bin: RNA processing > RNA modification > tRNA methylation
Identifier: 16.5.7
Parent bin: RNA processing > RNA modification
Child terms with annotated genes: RNA processing > RNA modification > tRNA methylation > TRM6-TRM61 tRNA adenosine-methyltransferase complex (4); RNA processing > RNA modification > tRNA methylation > tRNA guanosine-methyltransferase (TRM5) (3); RNA processing > RNA modification > tRNA methylation > tRNA guanosine-methyltransferase (TRM10) (2); RNA processing > RNA modification > tRNA methylation > tRNA cytidine-methyltransferase (TRM140) (1); RNA processing > RNA modification > tRNA methylation > TRM7-TRM732/TRM734 tRNA cytidine/guanosine-methyltransferase complex (4); RNA processing > RNA modification > tRNA methylation > TRM8-TRM82 tRNA guanosine-methyltransferase complex (3); RNA processing > RNA modification > tRNA methylation > TRM9-TRM112 tRNA uridine-methyltransferase complex (2); RNA processing > RNA modification > tRNA methylation > TRM11-TRM112 tRNA guanosine-methyltransferase complex (3); RNA processing > RNA modification > tRNA methylation > tRNA guanosine-methyltransferase (TRM1) (3); RNA processing > RNA modification > tRNA methylation > tRNA uridine-methyltransferase (TRM2) (3); RNA processing > RNA modification > tRNA methylation > tRNA guanosine-methyltransferase (TRM3) (1); RNA processing > RNA modification > tRNA methylation > tRNA cytidine-methyltransferase (TRM4) (4)
